# Pantothenate and CoA biosynthesis - Candidatus Arsenophonus lipoptenae
KEGG pathway asy00770
Organism: Candidatus Arsenophonus lipoptenae (Prokaryotes > Bacteria > Enterobacteria > Arsenophonus)
Derived from the reference map by orthology, which does not show that the pathway is active here.
Only part of this genome's gene assignments is listed here.
Class: Metabolism > Metabolism of cofactors and vitamins

## Coenzyme A biosynthesis, pantothenate => CoA (module M00120, complete in this genome)
Step 1: Pantothenate => D-4'-Phosphopantothenate. ATP + Pantothenate <=> ADP + D-4'-Phosphopantothenate (R03018, EC 2.7.1.33). Catalysed by type I pantothenate kinase: coaA (AUT07_00359).
Step 2: D-4'-Phosphopantothenate => (R)-4'-Phosphopantothenoyl-L-cysteine. CTP + D-4'-Phosphopantothenate + L-Cysteine <=> CMP + Diphosphate + (R)-4'-Phosphopantothenoyl-L-cysteine (R04231, EC 6.3.2.5). Catalysed by phosphopantothenoylcysteine decarboxylase / phosphopantothenate---cysteine ligase: coaBC (AUT07_00123).
Step 3: (R)-4'-Phosphopantothenoyl-L-cysteine => Pantetheine 4'-phosphate. (R)-4'-Phosphopantothenoyl-L-cysteine <=> Pantetheine 4'-phosphate + CO2 (R03269, EC 4.1.1.36). Catalysed by phosphopantothenoylcysteine decarboxylase / phosphopantothenate---cysteine ligase: coaBC.
Step 4: Pantetheine 4'-phosphate <=> Dephospho-CoA. ATP + Pantetheine 4'-phosphate <=> Diphosphate + Dephospho-CoA (R03035, EC 2.7.7.3). Catalysed by pantetheine-phosphate adenylyltransferase: coaD (AUT07_00131).
Step 5: Dephospho-CoA => CoA. ATP + Dephospho-CoA <=> ADP + CoA (R00130, EC 2.7.1.24). Catalysed by dephospho-CoA kinase: coaE (AUT07_00154).

## Further reactions
- CoA + Apo-[acyl-carrier protein] => Acyl-carrier protein + Adenosine 3',5'-bisphosphate. CoA + Apo-[acyl-carrier protein] <=> Adenosine 3',5'-bisphosphate + Acyl-carrier protein (R01625, EC 2.7.8.7). Catalysed by holo-[acyl-carrier protein] synthase: acpS (AUT07_00675).
- Pantetheine => Pantetheine 4'-phosphate. ATP + Pantetheine <=> ADP + Pantetheine 4'-phosphate (R02971, EC 2.7.1.33). Catalysed by type I pantothenate kinase: coaA.
- N-((R)-Pantothenoyl)-L-cysteine => (R)-4'-Phosphopantothenoyl-L-cysteine. ATP + N-((R)-Pantothenoyl)-L-cysteine <=> ADP + (R)-4'-Phosphopantothenoyl-L-cysteine (R04391, EC 2.7.1.33). Catalysed by type I pantothenate kinase: coaA.

## Modules complete in this genome
- Coenzyme A biosynthesis, pantothenate => CoA (M00120)
